N-acetylmuramate degradation in Cricetibacter osteomyelitidis

Class: Amino-sugar metabolism. Proteins placed by automatic annotation (unreviewed entries).

Member: N-acetylmuramic acid 6-phosphate etherase (EC 4.2.1.126). Genes: murQ (EDC44_104134, A0A4R2THC4)
  N-acetyl-D-muramate 6-phosphate + H2O = N-acetyl-D-glucosamine 6-phosphate + (R)-lactate [RHEA:26410]
